Tyrosine, Tryptophan, and Phenylalanine Metabolism in Streptomyces sparsogenes ATCC 25498
Subsystem of EMBL GEMs Streptomyces sparsogenes ATCC 25498, a genome-scale metabolic model of Streptomyces sparsogenes ATCC 25498. It holds 19 reactions and 22 genes.
The model file names no subsystems; reactions are grouped by the subsystem or pathway that their identifiers have in BiGG, VMH, KEGG or MetaCyc, so a group may be only a fragment of its pathway.

- D-Erythrose 4-phosphate + H2O + Phosphoenolpyruvate -> 2-Dehydro-3-deoxy-D-arabino-heptonate 7-phosphate + Phosphate in the cytosol. 3-deoxy-D-arabino-heptulosonate 7-phosphate synthetase (EC 2.5.1.54), encoded by WP_065958584.1.
- 2-Dehydro-3-deoxy-D-arabino-heptonate 7-phosphate -> 3-Dehydroquinate + Phosphate in the cytosol. 3-dehydroquinate synthase (EC 4.2.3.4), encoded by WP_065966173.1.
- 3-Dehydroquinate -> 3-Dehydroshikimate + H2O in the cytosol. 3-dehydroquinate dehydratase, irreversible (EC 4.2.1.10), encoded by WP_065966174.1.
- 3-Dehydroshikimate + H+ + NADPH <-> NADP+ + Shikimate in the cytosol. Shikimate dehydrogenase (EC 1.1.1.282), encoded by WP_065966164.1.
- ATP + Shikimate -> ADP + H+ + Shikimate 5-phosphate in the cytosol. Shikimate kinase (EC 2.7.1.71), encoded by WP_076970613.1.
- Phosphoenolpyruvate + Shikimate 5-phosphate <-> 5-O-(1-Carboxyvinyl)-3-phosphoshikimate + Phosphate in the cytosol. 3-phosphoshikimate 1-carboxyvinyltransferase (EC 2.5.1.19), encoded by WP_065958164.1 or WP_065964233.1.
- 5-O-(1-Carboxyvinyl)-3-phosphoshikimate -> Chorismate + Phosphate in the cytosol. Chorismate synthase (EC 4.2.3.5), encoded by WP_065966166.1.
- Chorismate + L-Glutamine -> Anthranilate + L-Glutamate + H+ + Pyruvate in the cytosol. Anthranilate synthase (EC 4.1.3.27), encoded by WP_065965947.1 or WP_076971055.1.
- Anthranilate + 5-Phospho-alpha-D-ribose 1-diphosphate -> Diphosphate + N-(5-Phospho-D-ribosyl)anthranilate in the cytosol. Anthranilate phosphoribosyltransferase (EC 2.4.2.18), encoded by WP_065958608.1.
- N-(5-Phospho-D-ribosyl)anthranilate -> 1-(2-Carboxyphenylamino)-1-deoxy-D-ribulose 5-phosphate in the cytosol. Phosphoribosylanthranilate isomerase (irreversible) (EC 5.3.1.24), encoded by WP_065958524.1.
- 1-(2-Carboxyphenylamino)-1-deoxy-D-ribulose 5-phosphate + H+ -> C'-(3-Indolyl)-glycerol 3-phosphate + CO2 + H2O in the cytosol. Indole-3-glycerol-phosphate synthase (EC 4.1.1.48), encoded by WP_065958513.1.
- C'-(3-Indolyl)-glycerol 3-phosphate + L-Serine -> Glyceraldehyde 3-phosphate + H2O + L-Tryptophan in the cytosol. Tryptophan synthase (indoleglycerol phosphate) (EC 4.2.1.20), encoded by WP_065958511.1 and WP_065958512.1.
- C'-(3-Indolyl)-glycerol 3-phosphate -> Glyceraldehyde 3-phosphate + Indole in the cytosol. Tryptophan synthase (indoleglycerol phosphate) (EC 4.2.1.20), encoded by WP_065958511.1 and WP_065958512.1.
- Indole + L-Serine -> H2O + L-Tryptophan in the cytosol. Tryptophan synthase (indole) (EC 4.2.1.20), encoded by WP_065958511.1 and WP_065958512.1.
- 2-Oxoglutarate + L-Phenylalanine <-> L-Glutamate + Phenylpyruvate in the cytosol. Phenylalanine transaminase (EC 2.6.1.9), encoded by WP_065962946.1 or WP_065963269.1 or WP_065967529.1.
- 2-Oxoglutarate + L-Tyrosine <-> 3-(4-Hydroxyphenyl)pyruvate + L-Glutamate in the cytosol. Tyrosine transaminase (EC 2.6.1.1, 2.6.1.5, 2.6.1.57), encoded by WP_065962946.1 or WP_065963269.1.
- Chorismate -> Prephenate in the cytosol. Chorismate mutase (EC 5.4.99.5), encoded by WP_065958165.1 or WP_065958616.1 or WP_065967511.1.
- NAD+ + Prephenate -> 3-(4-Hydroxyphenyl)pyruvate + CO2 + NADH in the cytosol. Prephenate dehydrogenase (EC 1.3.1.12), encoded by WP_065958164.1 or WP_065958616.1.
- H+ + Prephenate -> CO2 + H2O + Phenylpyruvate in the cytosol. Prephenate dehydratase (EC 4.2.1.91), encoded by WP_065961846.1.

Genes: WP_065958608.1, WP_065965947.1, WP_076971055.1, WP_065958165.1, WP_065958616.1, WP_065967511.1, WP_065966166.1, WP_065958584.1, WP_065966173.1, WP_065966174.1, WP_065958513.1, WP_065962946.1, WP_065963269.1, WP_065967529.1, WP_065958164.1, WP_065961846.1, WP_065958524.1, WP_065964233.1, WP_065966164.1, WP_076970613.1, WP_065958511.1, WP_065958512.1